EMBL GEMs Noviherbaspirillum humi U15: Histidine metabolism
Organism: Noviherbaspirillum humi U15
14 reactions and 13 genes.
The model file names no subsystems; reactions are grouped by the subsystem or pathway that their identifiers have in BiGG, VMH, KEGG or MetaCyc, so a group may be only a fragment of its pathway.

1. Phosphoribosylpyrophosphate synthetase, EC 2.7.6.1
   ATP + Alpha-D-Ribose 5-phosphate <-> AMP + H+ + 5-Phospho-alpha-D-ribose 1-diphosphate  (cytosol)
   Genes: WP_089397699.1 or WP_089398792.1

2. ATP phosphoribosyltransferase, EC 2.4.2.17
   ATP + 5-Phospho-alpha-D-ribose 1-diphosphate -> Diphosphate + 1-(5-Phosphoribosyl)-ATP  (cytosol)
   Genes: WP_089400424.1

3. Phosphoribosyl-ATP pyrophosphatase, EC 3.6.1.31
   H2O + 1-(5-Phosphoribosyl)-ATP -> H+ + Diphosphate + 1-(5-Phosphoribosyl)-AMP  (cytosol)
   Genes: WP_089400415.1

4. Phosphoribosyl-AMP cyclohydrolase, EC 3.5.4.19
   H2O + 1-(5-Phosphoribosyl)-AMP -> 1-(5-Phosphoribosyl)-5-[(5-phosphoribosylamino)methylideneamino]imidazole-4-carboxamide  (cytosol)
   Genes: WP_089400416.1

5. 1-(5-phosphoribosyl)-5-[(5-phosphoribosylamino)methylideneamino)imidazole-4-carboxamide isomerase, EC 5.3.1.16
   1-(5-Phosphoribosyl)-5-[(5-phosphoribosylamino)methylideneamino]imidazole-4-carboxamide <-> 5-[(5-phospho-1-deoxyribulos-1-ylamino)methylideneamino]-1-(5-phosphoribosyl)imidazole-4-carboxamide  (cytosol)
   Genes: WP_089400418.1

6. Imidazole-glycerol-3-phosphate synthase, EC 4.1.3.-
   L-Glutamine + 5-[(5-phospho-1-deoxyribulos-1-ylamino)methylideneamino]-1-(5-phosphoribosyl)imidazole-4-carboxamide -> 5-Amino-1-(5-Phospho-D-ribosyl)imidazole-4-carboxamide + D-erythro-1-(Imidazol-4-yl)glycerol 3-phosphate + L-Glutamate + H+  (cytosol)
   Genes: WP_089400417.1 and WP_089400419.1

7. Imidazoleglycerol-phosphate dehydratase, EC 4.2.1.19
   D-erythro-1-(Imidazol-4-yl)glycerol 3-phosphate -> H2O + 3-(Imidazol-4-yl)-2-oxopropyl phosphate  (cytosol)
   Genes: WP_089400420.1

8. Histidinol-phosphate transaminase, EC 2.6.1.9
   L-Glutamate + 3-(Imidazol-4-yl)-2-oxopropyl phosphate -> 2-Oxoglutarate + L-Histidinol phosphate  (cytosol)
   Genes: WP_089400421.1

9. Histidinol-phosphatase, EC 3.1.3.15
   H2O + L-Histidinol phosphate -> L-Histidinol + Phosphate  (cytosol)
   Genes: WP_089400804.1

10. Histidinol dehydrogenase, EC 1.1.1.23
   H2O + L-Histidinol + 2 NAD+ -> 3 H+ + L-Histidine + 2 NADH  (cytosol)
   Genes: WP_089400423.1

11. Histidase r, EC 4.3.1.3
   L-Histidine -> Ammonium + Urocanate  (cytosol)
   Genes: WP_089399752.1

12. Urocanase, EC 4.2.1.49
   H2O + Urocanate -> 4-Imidazolone-5-propanoate  (cytosol)

13. 4 Imidazolone 5 propanoate propionase
   H2O + 4-Imidazolone-5-propanoate -> N-Formimino-L-glutamate  (cytosol)

14. N Formimino L glutamate formiminohydrolase
   H2O + N-Formimino-L-glutamate -> L-Glutamate + Formamide  (cytosol)